NAD metabolism in Lactonifactor longoviformis DSM 17459
Subsystem of AGORA2 Lactonifactor longoviformis DSM 17459, a genome-scale metabolic model of Lactonifactor longoviformis DSM 17459, version 2.01. It holds 15 reactions and 13 genes.
Reactions are grouped by the subsystem they have in other AGORA2 strains.

1. L-aspartate oxidase (ASPO1), EC 1.4.3.16
   L-aspartate + Water + O2 -> Hydrogen peroxide + Ammonium + Oxaloacetate  (cytoplasm)
   Genes: BUA56_RS10875

2. L-aspartate oxidase (ASPO5), EC 1.4.3.16
   L-aspartate + Fumarate -> proton + Iminoaspartate + Succinate  (cytoplasm)

3. quinolinate synthase (QULNS), EC 4.1.99.-
   Dihydroxyacetone phosphate + Iminoaspartate -> 2 Water + hydrogenphosphate + quinolinate(2-)  (cytoplasm)
   Genes: BUA56_RS10870

4. Nicotinate-Nucleotide Diphosphorylase (Carboxylating) (NNDPR), EC 2.4.2.19
   2 proton + 5-Phospho-alpha-D-ribose 1-diphosphate + quinolinate(2-) -> Carbon dioxide + Nicotinate D-ribonucleotide + Diphosphate  (cytoplasm)
   Genes: BUA56_RS10880

5. Nicotinate-Nucleotide Adenylyltransferase (NNATr), EC 2.7.7.1, 2.7.7.18
   ATP + proton + Nicotinate D-ribonucleotide -> Deamino-NAD+ + Diphosphate  (cytoplasm)
   Genes: BUA56_RS16220

6. NAD synthase (nh3) (NADS1), EC 6.3.1.5, 6.3.5.1
   ATP + Deamino-NAD+ + Ammonium -> AMP + proton + Nicotinamide adenine dinucleotide + Diphosphate  (cytoplasm)
   Genes: BUA56_RS04380

7. NAD Synthase (Glutamine-Hydrolysing) (NADS2), EC 6.3.5.1
   ATP + Deamino-NAD+ + L-glutamine + Water -> AMP + L-glutamate + proton + Nicotinamide adenine dinucleotide + Diphosphate  (cytoplasm)
   Genes: BUA56_RS04380

8. Nicotinate-nucleotide dimethylbenzimidazole phosphoribosyltransferase (NNDMBRT), EC 2.4.2.21
   5,6-Dimethylbenzimidazole + Nicotinate D-ribonucleotide -> N1-(5-Phospho-alpha-D-ribosyl)-5,6-dimethylbenzimidazole + proton + Nicotinate  (cytoplasm)
   Genes: BUA56_RS15940

9. NAPRTase (NAPRT), EC 2.4.2.11
   proton + Nicotinate + 5-Phospho-alpha-D-ribose 1-diphosphate -> Nicotinate D-ribonucleotide + Diphosphate  (cytoplasm)
   Genes: BUA56_RS21175 or BUA56_RS18030

10. nucleotide phosphatase (NP1_r), EC 2.4.2.1
   proton + Nicotinate + alpha-D-Ribose 1-phosphate <-> Nicotinate D-ribonucleoside + hydrogenphosphate  (cytoplasm)
   Genes: BUA56_RS03425 or BUA56_RS12470 or BUA56_RS05420

11. L-aspartate oxidase (ASPO6), EC 1.4.3.16
   L-aspartate + O2 -> Hydrogen peroxide + proton + Iminoaspartate  (cytoplasm)
   Genes: BUA56_RS10875

12. NAD Kinase (NADK), EC 2.7.1.23
   ATP + Nicotinamide adenine dinucleotide -> ADP + proton + Nicotinamide adenine dinucleotide phosphate  (cytoplasm)
   Genes: BUA56_RS06170

13. NAD kinase (dTTP) (NADK2), EC 2.7.1.23
   dTTP + Nicotinamide adenine dinucleotide -> dTDP + proton + Nicotinamide adenine dinucleotide phosphate  (cytoplasm)
   Genes: BUA56_RS06170

14. Purine-Nucleoside Phosphorylase (PNP), EC 2.4.2.-, 2.4.2.1
   hydrogenphosphate + N-Ribosylnicotinamide <-> proton + Nicotinamide + alpha-D-Ribose 1-phosphate  (cytoplasm)
   Genes: BUA56_RS05420 or BUA56_RS03425 or BUA56_RS12470

15. nicotinamidase (NNAM), EC 3.5.1.19
   Water + Nicotinamide -> Nicotinate + Ammonium  (cytoplasm)
   Genes: BUA56_RS21180

Genes: BUA56_RS10875, BUA56_RS06170, BUA56_RS04380, BUA56_RS21175, BUA56_RS18030, BUA56_RS21180, BUA56_RS16220, BUA56_RS15940, BUA56_RS10880, BUA56_RS03425, BUA56_RS12470, BUA56_RS05420, BUA56_RS10870